Organism: Dethiosulfovibrio salsuginis. Proteins placed by automatic annotation (unreviewed entries).

Sub-pathway: CoA from (R)-pantothenate
Step 1 of 5: pantothenate kinase (EC 2.7.1.33). Genes: coaX (SAMN06275492_11228, A0A1X7JHY9)
  (R)-pantothenate + ATP = (R)-4'-phosphopantothenate + ADP + H(+) [RHEA:16373]
Step 3 of 5: phosphopantothenoylcysteine decarboxylase (EC 4.1.1.36); phosphopantothenate--cysteine ligase (CTP) (EC 6.3.2.5). Genes: coaBC (SAMN06275492_101260, A0A1X7IAW0)
  N-[(R)-4-phosphopantothenoyl]-L-cysteine + H(+) = (R)-4'-phosphopantetheine + CO2 [RHEA:16793]
  (R)-4'-phosphopantothenate + L-cysteine + CTP = N-[(R)-4-phosphopantothenoyl]-L-cysteine + CMP + diphosphate + H(+) [RHEA:19397]
Step 4 of 5: pantetheine-phosphate adenylyltransferase (EC 2.7.7.3). Genes: coaD (SAMN06275492_101251, A0A1X7I9E3)
  (R)-4'-phosphopantetheine + ATP + H(+) = 3'-dephospho-CoA + diphosphate [RHEA:19801]
Step 5 of 5: dephospho-CoA kinase (EC 2.7.1.24). Genes: coaE (SAMN06275492_101317, A0A1X7IC84)
  3'-dephospho-CoA + ATP = ADP + CoA + H(+) [RHEA:18245]

Pathway: coenzyme A biosynthesis (cofactor biosynthesis) in Dethiosulfovibrio salsuginis.
